Ubiquinone biosynthesis in Candidatus Desulfofervidus auxilii

Class: Cofactor biosynthesis. Proteins placed by automatic annotation (unreviewed entries).

Member: demethylmenaquinone methyltransferase (EC 2.1.1.163). Genes: menG (HS1_001651, A0A7U4QLA8)
  a 2-demethylmenaquinol + S-adenosyl-L-methionine = a menaquinol + S-adenosyl-L-homocysteine + H(+) [RHEA:42640]
